(R)-mevalonate biosynthesis in Myiagra hebetior

Class: Metabolic intermediate biosynthesis. Proteins placed by automatic annotation (unreviewed entries).

Sub-pathway: (R)-mevalonate from acetyl-CoA
Step 2 of 3: hydroxymethylglutaryl-CoA synthase (EC 2.3.3.10). Genes: Hmgcs2 (MYIHEB_R01295, A0A7K9IR52), Hmgcs1 (MYIHEB_R05385, A0A7K9J6D4)
  acetoacetyl-CoA + acetyl-CoA + H2O = (3S)-3-hydroxy-3-methylglutaryl-CoA + CoA + H(+) [RHEA:10188]
Step 3 of 3: hydroxymethylglutaryl-CoA reductase (NADPH) (EC 1.1.1.34). Genes: Hmgcr (MYIHEB_R04171, A0A7K9IMX6)
  (R)-mevalonate + 2 NADP(+) + CoA = (3S)-3-hydroxy-3-methylglutaryl-CoA + 2 NADPH + 2 H(+) [RHEA:15989]
